Organism: Posidoniimonas corsicana. Proteins placed by automatic annotation (unreviewed entries).

Sub-pathway: malonyl-CoA from acetyl-CoA
Step 1 of 1: biotin carboxylase (EC 6.3.4.14). Genes: accC (KOR34_10930, A0A5C5VEU4)
  N(6)-biotinyl-L-lysyl-[protein] + hydrogencarbonate + ATP = N(6)-carboxybiotinyl-L-lysyl-[protein] + ADP + phosphate + H(+) [RHEA:13501]
Step 1 of 1: acetyl-CoA carboxytransferase (EC 2.1.3.15). Genes: accA (KOR34_32990, A0A5C5V6N4), accD (KOR34_30820, A0A5C5VHK4)
  N(6)-carboxybiotinyl-L-lysyl-[protein] + acetyl-CoA = N(6)-biotinyl-L-lysyl-[protein] + malonyl-CoA [RHEA:54728]

Pathway: malonyl-CoA biosynthesis (lipid metabolism) in Posidoniimonas corsicana.
